EMBL GEMs Croceicoccus mobilis Ery22: Purine and Pyrimidine Biosynthesis
Organism: Croceicoccus mobilis Ery22
20 reactions and 18 genes.
The model file names no subsystems; reactions are grouped by the subsystem or pathway that their identifiers have in BiGG, VMH, KEGG or MetaCyc, so a group may be only a fragment of its pathway.

reaction | equation | compartment | EC | gene rule | PMID
ADSS: Adenylosuccinate synthase | L-Aspartate + GTP + IMP -> N6-(1,2-Dicarboxyethyl)-AMP + GDP + 2 H+ + Phosphate | cytosol | 6.3.4.4 | WP_066775472.1 | -
ADSL1r: Adenylsuccinate lyase | N6-(1,2-Dicarboxyethyl)-AMP <-> AMP + Fumarate | cytosol | 4.3.2.2 | WP_066776327.1 | -
ADSL2r: Adenylosuccinate lyase | (S)-2-[5-Amino-1-(5-phospho-D-ribosyl)imidazole-4-carboxamido]succinate <-> 5-Amino-1-(5-Phospho-D-ribosyl)imidazole-4-carboxamide + Fumarate | cytosol | 4.3.2.2 | WP_066776327.1 | -
AICART: Phosphoribosylaminoimidazolecarboxamide formyltransferase | 10-Formyltetrahydrofolate + 5-Amino-1-(5-Phospho-D-ribosyl)imidazole-4-carboxamide <-> 5-Formamido-1-(5-phospho-D-ribosyl)imidazole-4-carboxamide + 5,6,7,8-Tetrahydrofolate | cytosol | 2.1.2.3 | WP_066773687.1 | -
IMPC: IMP cyclohydrolase | H2O + IMP <-> 5-Formamido-1-(5-phospho-D-ribosyl)imidazole-4-carboxamide | cytosol | 3.5.4.10 | WP_066773687.1 | -
GARFT: Phosphoribosylglycinamide formyltransferase | 10-Formyltetrahydrofolate + N1-(5-Phospho-D-ribosyl)glycinamide <-> N2-Formyl-N1-(5-phospho-D-ribosyl)glycinamide + H+ + 5,6,7,8-Tetrahydrofolate | cytosol | 2.1.2.2 | WP_066768621.1 | -
PRFGS: Phosphoribosylformylglycinamidine synthase | ATP + N2-Formyl-N1-(5-phospho-D-ribosyl)glycinamide + L-Glutamine + H2O -> ADP + 2-(Formamido)-N1-(5-phospho-D-ribosyl)acetamidine + L-Glutamate + H+ + Phosphate | cytosol | 6.3.5.3 | WP_066775897.1 | -
PRAIS: Phosphoribosylaminoimidazole synthase | ATP + 2-(Formamido)-N1-(5-phospho-D-ribosyl)acetamidine -> ADP + 5-amino-1-(5-phospho-D-ribosyl)imidazole + 2 H+ + Phosphate | cytosol | 6.3.3.1 | WP_066778062.1 | -
ASPCT: Aspartate carbamoyltransferase | L-Aspartate + Carbamoyl phosphate -> N-Carbamoyl-L-aspartate + H+ + Phosphate | cytosol | 2.1.3.2 | WP_066768805.1 | -
DHORTS: Dihydroorotase | (S)-Dihydroorotate + H2O <-> N-Carbamoyl-L-aspartate + H+ | cytosol | 3.5.2.3 | WP_066768810.1 or WP_066773625.1 | -
CTPS2: CTP synthase (glutamine) | ATP + L-Glutamine + H2O + UTP -> ADP + CTP + L-Glutamate + 2 H+ + Phosphate | cytosol | 6.3.4.2 | WP_066770199.1 | -
DHORDi: Dihydoorotic acid dehydrogenase  irreversible | (S)-Dihydroorotate + O2 -> Hydrogen peroxide + Orotate | cytosol | 1.3.99.11 | - | -
ORPT: Orotate phosphoribosyltransferase | Orotidine 5'-phosphate + Diphosphate <-> Orotate + 5-Phospho-alpha-D-ribose 1-diphosphate | cytosol | 2.4.2.10 | WP_066771409.1 | -
GLUPRT: Glutamine phosphoribosyldiphosphate amidotransferase | L-Glutamine + H2O + 5-Phospho-alpha-D-ribose 1-diphosphate -> L-Glutamate + Diphosphate + 5-Phospho-beta-D-ribosylamine | cytosol | 2.4.2.14 | WP_082922205.1 | -
PRAGSr: Phosphoribosylglycinamide synthase | ATP + Glycine + 5-Phospho-beta-D-ribosylamine <-> ADP + N1-(5-Phospho-D-ribosyl)glycinamide + H+ + Phosphate | cytosol | 6.3.4.13 | WP_066773535.1 or WP_066778062.1 | -
IMPD: IMP dehydrogenase | H2O + IMP + NAD+ -> H+ + NADH + Xanthosine 5'-phosphate | cytosol | 1.1.1.205 | WP_066770132.1 or WP_066772194.1 | -
GMPS: GMP synthase | ATP + Ammonium + Xanthosine 5'-phosphate -> AMP + GMP + 2 H+ + Diphosphate | cytosol | 6.3.5.2 | WP_066777892.1 | -
GMPS2: GMP synthase | ATP + L-Glutamine + H2O + Xanthosine 5'-phosphate -> AMP + L-Glutamate + GMP + 2 H+ + Diphosphate | cytosol | 6.3.5.2 | WP_066777892.1 | -
OMPDC: Orotidine-5'-phosphate decarboxylase | H+ + Orotidine 5'-phosphate -> CO2 + UMP | cytosol | 4.1.1.23 | WP_066776331.1 | -
PRASCSi: Phosphoribosylaminoimidazolesuccinocarboxamide synthase | 5-amino-1-(5-phospho-D-ribosyl)imidazole-4-carboxylate + L-Aspartate + ATP -> (S)-2-[5-Amino-1-(5-phospho-D-ribosyl)imidazole-4-carboxamido]succinate + ADP + H+ + Phosphate | cytosol | 6.3.2.6 | WP_066771680.1 | -